Protein glycosylation in Sphingomonas aerophila

Class: Protein modification. Proteins placed by automatic annotation (unreviewed entries).

Other members. Genes: FHS94_002751 (A0A7W9EV32)
